A KEGG organism pathway
Organism: Prodigiosinella confusarubida ATCC 39006 (Prokaryotes > Bacteria > Enterobacteria > Prodigiosinella)
Derived from the reference map by orthology, which does not show that the pathway is active here.

[Genes]
  CWC46_00305: outer membrane channel protein TolC [K12340]
  CWC46_05505: hypothetical protein [K12340]
  CWC46_12855: EscC/YscC/HrcC family type III secretion system outer membrane ring protein [K03219]
  CWC46_12795: TyeA family type III secretion system gatekeeper subunit [K04058]
  CWC46_12830: EscJ/YscJ/HrcJ family type III secretion inner membrane ring protein [K03222]
  CWC46_12760: EscR/YscR/HrcR family type III secretion system export apparatus protein [K03226]
  CWC46_12755: EscS/YscS/HrcS family type III secretion system export apparatus protein [K03227]
  CWC46_12750: EscT/YscT/HrcT family type III secretion system export apparatus protein [K03228]
  CWC46_12745: EscU/YscU/HrcU family type III secretion system export apparatus switch protein [K03229]
  CWC46_12790: EscV/YscV/HrcV family type III secretion system export apparatus protein [K03230]
  CWC46_12780: EscN/YscN/HrcN family type III secretion system ATPase [K03224; EC 7.4.2.8]
  CWC46_12765: YscQ/HrcQ family type III secretion apparatus protein [K03225]
  CWC46_12840: HrpE/YscL family type III secretion apparatus protein [K03223]
  gspD (CWC46_10020): type II secretion system protein GspD [K02453]
  CWC46_10005: lipoprotein, PulS/OutS family [K02465]
  gspC (CWC46_10015): type II secretion system protein GspC [K02452]
  gspF (CWC46_10030): type II secretion system protein GspF [K02455]
  gspG (CWC46_10035): type II secretion system protein GspG [K02456]
  gspH (CWC46_10040): type II secretion system protein GspH [K02457]
  gspI (CWC46_10045): type II secretion system protein GspI [K02458]
  gspJ (CWC46_10050): type II secretion system protein GspJ [K02459]
  CWC46_10055: type II secretion protein K [K02460]
  gspL (CWC46_10060): type II secretion system protein GspL [K02461]
  CWC46_10065: type II secretion system protein M [K02462]
  gspE (CWC46_10025): type II secretion system protein GspE [K02454; EC 7.4.2.8]
  CWC46_20095: pilus assembly protein [K02454; EC 7.4.2.8]
  CWC46_10070: prepilin peptidase [K02464; EC 3.4.23.43, 2.1.1.-]
  CWC46_20075: prepilin peptidase [K02464; EC 3.4.23.43, 2.1.1.-]
  secD (CWC46_19095): protein translocase subunit SecD [K03072]
  secF (CWC46_19090): protein translocase subunit SecF [K03074]
  CWC46_02380: preprotein translocase subunit SecE [K03073]
  CWC46_22110: preprotein translocase subunit SecG [K03075]
  CWC46_04810: preprotein translocase subunit SecY [K03076]
  CWC46_19100: preprotein translocase subunit YajC [K03210]
  CWC46_02915: membrane protein insertase YidC [K03217]
  CWC46_06205: preprotein translocase subunit SecA [K03070; EC 7.4.2.8]
  CWC46_06200: secA regulator SecM [K13301]
  CWC46_03275: signal recognition particle-docking protein FtsY [K03110]
  CWC46_01880: protein-export chaperone SecB [K03071]
  CWC46_08355: signal recognition particle protein [K03106; EC 3.6.5.4]
  CWC46_01010: twin-arginine translocase TatA/TatE family subunit [K03116]
  CWC46_01005: twin-arginine translocase subunit TatB [K03117]
  tatC (CWC46_01000): twin-arginine translocase subunit TatC [K03118]
  CWC46_18410: twin-arginine translocase subunit TatA [K03425]

This pathway is Bacterial secretion system - Prodigiosinella confusarubida ATCC 39006.
KEGG pathway serq03070
Class: Environmental Information Processing > Membrane transport
